L-leucine degradation in Porphyridium purpureum

Class: Amino-acid degradation. Proteins placed by automatic annotation (unreviewed entries).

Sub-pathway: (S)-3-hydroxy-3-methylglutaryl-CoA from 3-isovaleryl-CoA
Step 2 of 3: methylcrotonoyl-CoA carboxylase (EC 6.4.1.4). Genes: FVE85_0612 (A0A5J4Z1W7)
  3-methylbut-2-enoyl-CoA + hydrogencarbonate + ATP = 3-methyl-(2E)-glutaconyl-CoA + ADP + phosphate + H(+) [RHEA:13589]
